# RNA biosynthesis > transcriptional regulation > NIN-like  transcription factor superfamily > transcription factor (NLP)

Organism: Aquilegia oxysepala
Source: MapMan bin assignment (PLAZA 5.0)

Genes assigned to this bin (3):
- Aqoxy3G00417
- Aqoxy6G00618
- Aqoxy6G01651

Identifier: 15.5.6.2
Parent bin: RNA biosynthesis > transcriptional regulation > NIN-like  transcription factor superfamily
